Redox homeostasis > controlled reactive oxygen generation > xanthine dehydrogenase
Marchantia polymorpha, MapMan bin assignment (MapMan store resource 538)

Identifier: 10.1.2
Parent bin: Redox homeostasis > controlled reactive oxygen generation

Genes assigned to this bin (1):
- mapoly0014s0136
